Anaplerotic Reactions in Chryseobacterium bovis DSM 19482
Subsystem of EMBL GEMs Chryseobacterium bovis DSM 19482, a genome-scale metabolic model of Chryseobacterium bovis DSM 19482. It holds 7 reactions and 8 genes.
The model file names no subsystems; reactions are grouped by the subsystem or pathway that their identifiers have in BiGG, VMH, KEGG or MetaCyc, so a group may be only a fragment of its pathway.

1. Isocitrate lyase, EC 4.1.3.1
   Isocitrate -> Glyoxylate + Succinate  (cytosol)
   Genes: WP_076782402.1

2. Malate synthase, EC 2.3.3.9
   Acetyl-CoA + Glyoxylate + H2O -> CoA + H+ + L-Malate  (cytosol)
   Genes: WP_076782401.1

3. Malic enzyme (NADP), EC 1.1.1.40
   L-Malate + NADP+ -> CO2 + NADPH + Pyruvate  (cytosol)
   Genes: WP_076783432.1

4. Inorganic diphosphatase, EC 3.6.1.1
   H2O + Diphosphate -> H+ + 2 Phosphate  (cytosol)
   Genes: WP_076783135.1 or WP_076783605.1 or WP_076784017.1

5. Inorganic triphosphatase, EC 3.6.1.25
   H2O + Inorganic triphosphate -> H+ + Phosphate + Diphosphate  (cytosol)
   Genes: WP_076783135.1 or WP_076783605.1

6. Phosphoenolpyruvate carboxylase, EC 4.1.1.31
   CO2 + H2O + Phosphoenolpyruvate -> H+ + Oxaloacetate + Phosphate  (cytosol)
   Genes: WP_076782643.1

7. Phosphoenolpyruvate carboxykinase, EC 4.1.1.49
   ATP + Oxaloacetate -> ADP + CO2 + Phosphoenolpyruvate  (cytosol)
   Genes: WP_076783571.1